Organism: Leptospira jelokensis. Proteins placed by automatic annotation (unreviewed entries).

Sub-pathway: D-alanine from L-alanine
Step 1 of 1: alanine racemase (EC 5.1.1.1). Genes: alr (EHQ62_15005, A0A4Z0ZXK0)
  L-alanine = D-alanine [RHEA:20249]

Pathway: D-alanine biosynthesis (amino-acid biosynthesis) in Leptospira jelokensis.
